# Selenocompound metabolism - Pseudomonas monsensis
KEGG pathway pmoe00450
Organism: Pseudomonas monsensis (Prokaryotes > Bacteria > other Gammaproteobacteria > Pseudomonas)
Genes are placed on KEGG's reference pathway by orthology. The organism may not use every step.
Class: Metabolism > Metabolism of other amino acids

Reactions:
Hydrogen selenide => Selenophosphoric acid. ATP + Hydrogen selenide + H2O <=> AMP + Selenophosphoric acid + Orthophosphate (R03595, EC 2.7.9.3). Catalysed by selenide, water dikinase: selD (HV782_019245).
L-Seryl-tRNA(Sec) + Selenophosphoric acid => L-Selenocysteinyl-tRNA(Sec). L-Seryl-tRNA(Sec) + Selenophosphoric acid <=> L-Selenocysteinyl-tRNA(Sec) + Orthophosphate (R08219, EC 2.9.1.1). Catalysed by L-seryl-tRNA(Ser) seleniumtransferase: selA (HV782_014950).
Selenate => Adenylyl selenate. ATP + Selenate <=> Diphosphate + Adenylyl selenate (R04929, EC 2.7.7.4). Catalysed by bifunctional enzyme CysN/CysC: cysN (HV782_005450); sulfate adenylyltransferase subunit 2: cysD (HV782_005440).
Se-Methyl-L-selenocysteine => Methaneselenol. Se-Methyl-L-selenocysteine + H2O <=> Pyruvate + Ammonia + Methaneselenol (R09366, EC 4.4.1.1). Catalysed by cystathionine gamma-lyase: HV782_012795.
L-Selenocystathionine => Selenohomocysteine. L-Selenocystathionine + H2O <=> Selenohomocysteine + Ammonia + Pyruvate (R04941, EC 4.4.1.13). Catalysed by cysteine-S-conjugate beta-lyase: HV782_014925.
Selenohomocysteine => L-Selenomethionine. Selenohomocysteine + 5-Methyltetrahydropteroyltri-L-glutamate <=> L-Selenomethionine + Tetrahydropteroyltri-L-glutamate (R09365, EC 2.1.1.13, 2.1.1.14). Catalysed by 5-methyltetrahydrofolate--homocysteine methyltransferase: metH (HV782_013380); 5-methyltetrahydropteroyltriglutamate--homocysteine methyltransferase: metE (HV782_012805).
L-Selenomethionine => Methaneselenol. L-Selenomethionine + H2O <=> Methaneselenol + Ammonia + 2-Oxobutanoate (R04770, EC 4.4.1.1). Catalysed by cystathionine gamma-lyase: HV782_012795.
L-Selenomethionine => Selenomethionyl-tRNA(Met). ATP + L-Selenomethionine + tRNA(Met) <=> AMP + Diphosphate + Selenomethionyl-tRNA(Met) (R04773, EC 6.1.1.10). Catalysed by methionyl-tRNA synthetase: HV782_017065, metG (HV782_023060).
Selenite => Hydrogen selenide. Hydrogen selenide + 3 NADP+ + 3 H2O <=> Selenite + 3 NADPH + 5 H+ (R03596, EC 1.8.1.9). Catalysed by thioredoxin reductase (NADPH): trxB (HV782_018340).
Methylselenic acid => Methaneselenol. 2 NADPH + 2 H+ + Methylselenic acid <=> 2 NADP+ + 2 H2O + Methaneselenol (R09372, EC 1.8.1.9). Catalysed by thioredoxin reductase (NADPH): trxB.
